# Other types of O-glycan biosynthesis - Streptomyces noursei ZPM
KEGG pathway sall00514
Organism: Streptomyces noursei ZPM (Prokaryotes > Bacteria > Actinomycetota > Streptomyces)
Projected from a reference pathway through KEGG orthologs, so not all of it need apply to this organism.
Class: Metabolism > Glycan biosynthesis and metabolism

O-linked glycosylation is the attachment of monosaccharides to the hydroxyl groups of amino acids, mostly serine and threonine, and is found in eukaryotes, archaea and bacteria. O-glycans exhibit diverse types of modifications where the innermost monosaccharide is N-acetylgalactosamine (map00512), mannose in mammals (map00515), and others (this map) including N-acetylglucosamine, fucose, glucose, galactose, mannose in yeast and arabinose in plants.

## Reactions
  Dolichyl phosphate D-mannose + [Protein]-L-serine <=> Dolichyl phosphate + G13027 (R07620, EC 2.4.1.109). Catalysed by dolichyl-phosphate-mannose-protein mannosyltransferase: SAZ_19120.
